# Bacterial chemotaxis - Paracoccus zhejiangensis
KEGG pathway pzh02030
Organism: Paracoccus zhejiangensis (Prokaryotes > Bacteria > Alphaproteobacteria > Paracoccus)
Projected from a reference pathway through KEGG orthologs, so not all of it need apply to this organism.
Class: Cellular Processes > Cell motility

Chemotaxis is the process by which cells sense chemical gradients in their environment and then move towards more favorable conditions. In chemotaxis, events at the receptors control autophosphorylation of the CheA histidine kinase, and the phosphohistidine is the substrate for the response regulator CheY, which catalyzes the transfer of the phosphoryl group to a conserved aspartate. The resulting CheY-P can interact with the switch mechanism in the motor. This interaction causes a change in behavior, such as in direction or speed of rotation of flagella.

Interactions and regulation (reference wiring, genes placed by orthology):
* Key: -> activation, -| inhibition, => induced expression, =| repressed expression, --- binding, -+- dissociation, ..> indirect effect, -/- lost interaction, ... state change.
* the complex of CX676_10315 [fliN] + CX676_08320 [fliM] + CX676_09335 [fliG] ..> the complex of motA + CX676_11045 [motB]
* Maltose -> CX676_21805 [malE]
* D-Ribose -> CX676_17895 [rbsB] group (CX676_17895 [rbsB], CX676_19370 [rbsB], CX676_22090 [rbsB], CX676_22105 [rbsB])
* Dipeptide -> CX676_09100 [dppA]

Genes:
* CX676_21805: maltose/maltodextrin ABC transporter substrate-binding protein MalE [K10108]
* CX676_17895: BMP family ABC transporter substrate-binding protein [K10439]
* CX676_19370: ABC transporter substrate-binding protein [K10439]
* CX676_22090: sugar ABC transporter substrate-binding protein [K10439]
* CX676_22105: sugar ABC transporter substrate-binding protein [K10439]
* CX676_09100: ABC transporter substrate-binding protein [K12368]
* CX676_09335: flagellar motor switch protein FliG [K02410]
* CX676_08320: hypothetical protein [K02416]
* CX676_10315: hypothetical protein [K02417]
* motA (CX676_10285): flagellar motor stator protein MotA [K02556]
* CX676_11045: chemotaxis protein MotB [K02557]
